Organism: Camelina sativa
Source: PlantRegMap
Method: promoter motif matches that lie in conserved elements or pass the FunTFBS conservation filter

Targets with a functional binding site (FunTFBS) (154):
Csa17g092570, Csa09g037040, Csa14g049230, Csa06g029450, Csa09g069470, Csa03g053090, Csa02g035340, Csa13g044860, Csa01g005540, Csa04g053970, Csa05g013160, Csa03g006900, Csa20g076060, Csa11g100420, Csa19g015870, Csa02g071880, Csa17g094820, Csa15g026650, Csa13g027820, Csa06g025290, Csa06g040040, Csa20g057540, Csa10g004340, Csa13g041890, Csa04g002910,
Csa19g023860, Csa11g062880, Csa02g072070, Csa05g032270, Csa16g018600, Csa04g050910, Csa11g069820, Csa11g004870, Csa18g021340, Csa05g030320, Csa04g054910, Csa10g047350, Csa01g005530, Csa09g058970, Csa11g087540, Csa09g075520, Csa04g053020, Csa17g034900, Csa07g048610, Csa18g025810, Csa13g053280, Csa13g034750, Csa09g034250, Csa20g024980, Csa13g027780,
Csa17g021540, Csa18g018770, Csa20g025700, Csa14g012320, Csa12g041980, Csa11g081990, Csa14g023920, Csa14g039210, Csa12g030620, Csa15g075920, Csa11g002200, Csa16g003430, Csa01g002550, Csa20g076070, Csa03g061640, Csa02g055760, Csa19g054490, Csa00609s010, Csa10g030100, Csa11g078670, Csa02g039250, Csa05g020130, Csa11g021070, Csa11g085140, Csa05g013150,
Csa07g028250, Csa19g026440, Csa14g061820, Csa17g006940, Csa17g048750, Csa11g012440, Csa02g062130, Csa06g002400, Csa14g023390, Csa05g064870, Csa17g011320, Csa08g046990, Csa07g019280, Csa20g038120, Csa20g025690, Csa05g003970, Csa05g088760, Csa02g049480, Csa13g056760, Csa17g032400, Csa15g005780, Csa08g023770, Csa08g016060, Csa06g004600, Csa13g027830,
Csa13g016040, Csa14g020080, Csa15g008640, Csa13g027860, Csa15g031580, Csa04g007680, Csa13g041540, Csa17g078790, Csa18g018620, Csa17g050500, Csa03g029430, Csa17g024920, Csa19g031890, Csa17g026010, Csa03g017880, Csa03g027430, Csa06g046810, Csa13g038060, Csa20g037550, Csa11g078530, Csa11g024730, Csa10g031690, Csa11g001970, Csa13g016990, Csa01g013710,
Csa19g010620, Csa18g020420, Csa15g005770, Csa04g055350, Csa17g093130, Csa06g039960, Csa11g094680, Csa14g017120, Csa16g049560, Csa11g016470, Csa13g003340, Csa17g098940, Csa18g037010, Csa10g045160, Csa14g027210, Csa11g091200, Csa20g054030, Csa01g032100, Csa02g074960, Csa13g041480, Csa10g019250, Csa14g031270, Csa18g030670, Csa19g057590, Csa07g001380,
Csa03g022950, Csa08g046980, Csa03g010920, Csa04g039320

Regulon: Csa15g009800 targets
